Pathway: Nicotinate and nicotinamide metabolism - Azorhizobium caulinodans
KEGG pathway azc00760
Organism: Azorhizobium caulinodans (Prokaryotes > Bacteria > Alphaproteobacteria > Azorhizobium)
Genes are placed on KEGG's reference pathway by orthology. The organism may not use every step.
Class: Metabolism > Metabolism of cofactors and vitamins

NAD biosynthesis, aspartate => quinolinate => NAD (module M00115, partly present):
(1) L-Aspartate => Iminoaspartate. L-Aspartate + NAD+ <=> Iminoaspartate + NADH + H+ (R07410, EC 1.4.1.21). Catalysed by aspartate dehydrogenase: AZC_4388. Alternatively: L-Aspartate + NADP+ <=> Iminoaspartate + NADPH + H+ (R07407, EC 1.4.1.21). Catalysed by aspartate dehydrogenase: AZC_4388.
(2) Iminoaspartate => Quinolinate. Reaction R04292. No gene is listed for this step.
(3) Quinolinate => Nicotinate D-ribonucleotide. Nicotinate D-ribonucleotide + Diphosphate + CO2 <=> Quinolinate + 5-Phospho-alpha-D-ribose 1-diphosphate (R03348, EC 2.4.2.19). Catalysed by nicotinate-nucleotide pyrophosphorylase (carboxylating): AZC_2468.
(4) Nicotinate D-ribonucleotide <=> Deamino-NAD+. ATP + Nicotinate D-ribonucleotide <=> Diphosphate + Deamino-NAD+ (R03005, EC 2.7.7.18). Catalysed by nicotinate-nucleotide adenylyltransferase: AZC_4137.
(5) Deamino-NAD+ => NAD+. ATP + Deamino-NAD+ + Ammonia <=> AMP + Diphosphate + NAD+ (R00189, EC 6.3.1.5). Catalysed by NAD+ synthase: AZC_0913.

Nicotinate degradation, nicotinate => fumarate (module M00622, partly present):
(1) Nicotinate => 6-Hydroxynicotinate. Nicotinate + H2O + 2 Ferricytochrome <=> 6-Hydroxynicotinate + 2 Ferrocytochrome + 2 H+ (R09473, EC 1.17.2.1). Catalysed by nicotinate dehydrogenase subunit A: AZC_2800; nicotinate dehydrogenase subunit B: AZC_2801.
(2) 6-Hydroxynicotinate => 2,5-Dihydroxypyridine. Reaction R08764. No gene is listed for this step.
(3) 2,5-Dihydroxypyridine => N-Formylmaleamic acid. Reaction R09125. No gene is listed for this step.
(4) N-Formylmaleamic acid => Maleamate. Reaction R09126. No gene is listed for this step.
(5) Maleamate => Maleic acid. Maleic acid + Ammonia <=> Maleamate + H2O (R03540, EC 3.5.1.107). Catalysed by maleamate amidohydrolase: AZC_2464.
(6) Maleic acid <=> Fumarate (R01087, EC 5.2.1.1). Catalysed by maleate isomerase: AZC_4372.

Further reactions:
- Succinate semialdehyde => Succinate. Succinate semialdehyde + NAD+ + H2O <=> Succinate + NADH + H+ (R00713, EC 1.2.1.16). Catalysed by succinate-semialdehyde dehydrogenase / glutarate-semialdehyde dehydrogenase: AZC_3948, AZC_2035, AZC_0765, AZC_0321.
- Succinate semialdehyde => Succinate. Succinate semialdehyde + NADP+ + H2O <=> Succinate + NADPH + H+ (R00714, EC 1.2.1.16, 1.2.1.79). Catalysed by succinate-semialdehyde dehydrogenase / glutarate-semialdehyde dehydrogenase: AZC_3948, AZC_2035, AZC_0765, AZC_0321.
- 6-Hydroxynicotinate => 6-Oxo-1,4,5,6-tetrahydronicotinate. 6-Hydroxynicotinate + Reduced ferredoxin <=> 6-Oxo-1,4,5,6-tetrahydronicotinate + Oxidized ferredoxin (R03164, EC 1.3.7.1). Catalysed by 6-hydroxynicotinate reductase: AZC_2798.
- 6-Oxo-1,4,5,6-tetrahydronicotinate => 2-Formylglutarate. 6-Oxo-1,4,5,6-tetrahydronicotinate + 2 H2O <=> 2-Formylglutarate + Ammonia (R07984, EC 3.5.2.18). Catalysed by enamidase: AZC_2804.
- Nicotinate D-ribonucleotide <=> Nicotinate. Nicotinate D-ribonucleotide + Diphosphate + ADP + Orthophosphate <=> Nicotinate + 5-Phospho-alpha-D-ribose 1-diphosphate + ATP + H2O + H+ (R01724, EC 6.3.4.21). Catalysed by nicotinate phosphoribosyltransferase: AZC_3377.
- Nicotinate D-ribonucleotide => Nicotinate D-ribonucleoside. Nicotinate D-ribonucleotide + H2O <=> Nicotinate D-ribonucleoside + Orthophosphate (R03346, EC 3.1.3.5). Catalysed by 5'/3'-nucleotidase: surE (AZC_1219).
- Deamino-NAD+ => Nicotinate D-ribonucleotide. Deamino-NAD+ + H2O <=> AMP + Nicotinate D-ribonucleotide (R03004, EC 3.6.1.22, 3.6.1.9). Catalysed by NAD+ diphosphatase: AZC_0140; nucleoside triphosphate diphosphatase: mazG (AZC_1656).
- Nicotinamide => Nicotinate. Nicotinamide + H2O <=> Nicotinate + Ammonia (R01268, EC 3.5.1.19). Catalysed by nicotinamidase/pyrazinamidase: AZC_4282.
- NAD+ => Nicotinamide D-ribonucleotide. NAD+ + H2O <=> AMP + Nicotinamide D-ribonucleotide (R00103, EC 3.6.1.22, 3.6.1.9). Catalysed by NAD+ diphosphatase: AZC_0140; nucleoside triphosphate diphosphatase: mazG.
- Nicotinamide D-ribonucleotide <=> NAD+. ATP + Nicotinamide D-ribonucleotide <=> Diphosphate + NAD+ (R00137, EC 2.7.7.18). Catalysed by nicotinate-nucleotide adenylyltransferase: AZC_4137.
- NAD+ => NADP+. ATP + NAD+ <=> ADP + NADP+ (R00104, EC 2.7.1.23). Catalysed by NAD+ kinase: AZC_0953.
- NAD+ => Nicotinamide. NAD+ + Histone N6-acetyl-L-lysine + H2O <=> Nicotinamide + Histone-L-lysine + O-Acetyl-ADP-ribose + H+ (R10633, EC 2.3.1.286). Catalysed by NAD-dependent protein deacetylase/lipoamidase: AZC_1935.
- NAD+ => Nicotinamide. NAD+ + Protein N6-acetyl-L-lysine + H2O <=> Nicotinamide + Protein lysine + O-Acetyl-ADP-ribose + H+ (R10634, EC 2.3.1.286). Catalysed by NAD-dependent protein deacetylase/lipoamidase: AZC_1935.
- NAD+ <=> NADP+. NADPH + NAD+ + H+ <=> NADP+ + NADH + H+ (R13176, EC 7.1.1.1). Catalysed by proton-translocating NAD(P)+ transhydrogenase subunit alpha: AZC_0431, AZC_0430; proton-translocating NAD(P)+ transhydrogenase subunit beta: AZC_0432.
- Nicotinamide D-ribonucleotide => Nicotinate D-ribonucleotide. Nicotinamide D-ribonucleotide + H2O <=> Nicotinate D-ribonucleotide + Ammonia (R02322, EC 3.5.1.42). Catalysed by nicotinamide-nucleotide amidase: cinA (AZC_3090).
- Nicotinamide D-ribonucleotide => Nicotinamide-beta-riboside. Nicotinamide D-ribonucleotide + H2O <=> Nicotinamide-beta-riboside + Orthophosphate (R02323, EC 3.1.3.5). Catalysed by 5'/3'-nucleotidase: surE.
